L-valine biosynthesis in Metarhizium rileyi

Class: Amino-acid biosynthesis. Proteins placed by automatic annotation (unreviewed entries).

Sub-pathway: L-valine from pyruvate
Step 1 of 4: acetolactate synthase (EC 2.2.1.6). Genes: NOR_07580 (A0A166S513)
  2 pyruvate + H(+) = (2S)-2-acetolactate + CO2 [RHEA:25249]
Step 2 of 4: ketol-acid reductoisomerase (NADP(+)) (EC 1.1.1.86); ketol-acid reductoisomerase [NAD(P)(+)] (EC 1.1.1.383). Genes: NOR_05031 (A0A162IVD4)
  (2R)-2,3-dihydroxy-3-methylbutanoate + NADP(+) = (2S)-2-acetolactate + NADPH + H(+) [RHEA:22068]
  (2R,3R)-2,3-dihydroxy-3-methylpentanoate + NADP(+) = (S)-2-ethyl-2-hydroxy-3-oxobutanoate + NADPH + H(+) [RHEA:13493]
Step 3 of 4: dihydroxy-acid dehydratase (EC 4.2.1.9). Genes: NOR_05552 (A0A167CAK7)
  (2R)-2,3-dihydroxy-3-methylbutanoate = 3-methyl-2-oxobutanoate + H2O [RHEA:24809]
  (2R,3R)-2,3-dihydroxy-3-methylpentanoate = (S)-3-methyl-2-oxopentanoate + H2O [RHEA:27694]
Step 3 of 4: dihydroxy-acid dehydratase (EC 4.2.1.9). Genes: NOR_00535 (A0A167KMY9)
  (2R,3R)-2,3-dihydroxy-3-methylpentanoate = (S)-3-methyl-2-oxopentanoate + H2O [RHEA:27694]
  (2R)-2,3-dihydroxy-3-methylbutanoate = 3-methyl-2-oxobutanoate + H2O [RHEA:24809]

Not placed at a step:
Other members. Genes: NOR_04395 (A0A162LSB5)
